Shewanella putrefaciens 200

Carbohydrate-active enzymes of this genome, by CAZy family (locus or protein name [GenBank protein]).
Taxonomy ID: 399804
Lineage: cellular organisms; Bacteria; Pseudomonadati; Pseudomonadota; Gammaproteobacteria; Alteromonadales; Shewanellaceae; Shewanella; Shewanella putrefaciens
Glycoside Hydrolases (GH) in 24 proteins; GlycosylTransferases (GT) in 17 proteins; Carbohydrate Esterases (CE) in 2 proteins; Carbohydrate-Binding Modules (CBM) in 9 proteins

GH3
  Sput200_1840 [ADV54296.1]
GH20
  Sput200_1075 [ADV53548.1]
GH23
  Sput200_1905 [ADV54361.1]
  Sput200_2783 [ADV55186.1]
  Sput200_4148 [ADV56504.1]
GH23+CBM50+CBM50
  Sput200_3391 [ADV55780.1]
GH23+CBM50+CBM50+CBM50
  Sput200_1810 [ADV54267.1]
GH24
  Sput200_3711 [ADV56090.1]
GH43
  Sput200_1959 [ADV54415.1]
  Sput200_1955 [ADV54411.1]
  Sput200_1957 [ADV54413.1]
  Sput200_1947 [ADV54403.1]
  Sput200_1963 [ADV54419.1]
GH43+CBMnc+CBM13
  Sput200_1960 [ADV54416.1]
GH73
  Sput200_2754 [ADV55158.1]
GH77
  Sput200_1255 [ADV53726.1]
GH103
  Sput200_3015 [ADV55415.1]
  Sput200_2342 [ADV54789.1]
GH109
  Sput200_2514 [EAY53260.1]
GHnc
  Sput200_2042 [ADV54498.1]
  Sput200_1037 [ADV53510.1]
  Sput200_3779 [ADV56153.1]
GT1
  Sput200_0435 [ADV52921.1]
GT2
  Sput200_0063 [ADV52553.1]
  Sput200_1930 [ADV54386.1]
  Sput200_0306 [ADV52792.1]
  Sput200_0056 [ADV52546.1]
GT4
  Sput200_0975 [ADV53450.1]
  Sput200_2694 [ADV55099.1]
GT5
  Sput200_1260 [ADV53731.1]
GT9
  Sput200_0054 [ADV52545.1]
GT19
  Sput200_1371 [ADV53840.1]
GT28
  Sput200_0355 [ADV52842.1]
GT30
  Sput200_0052 [ADV52543.1]
GT35
  Sput200_1258 [ADV53729.1]
GT51
  Sput200_4024 [ADV56382.1]
  Sput200_3170 [ADV55566.1]
  Sput200_0587 [ADV53071.1]
GTnc
  Sput200_2534 [ADV54978.1]
CE9
  Sput200_1078 [ADV53551.1]
CE11
  Sput200_0360 [ADV52847.1]
CBM48+GH13
  Sput200_1257 [ADV53728.1]
  Sput200_1256 [ADV53727.1]
CBM50
  Sput200_0025 [ADV52516.1]
  Sput200_3410 [ADV55799.1]
  Sput200_2888 [ADV55291.1]